Lipid metabolism > lipid degradation > phospholipase activities > phospholipase A2 activities > phospholipase A2 (pPLA2-II)
Brassica rapa, MapMan bin assignment (PLAZA 5.0)

Identifier: 5.7.2.2.3
Parent bin: Lipid metabolism > lipid degradation > phospholipase activities > phospholipase A2 activities

Genes assigned to this bin (5):
BraA01t00178Z BraA01t00179Z BraA03t11944Z BraA03t15542Z BraA03t15543Z
